Organism: Streptomyces hoynatensis. Proteins placed by automatic annotation (unreviewed entries).

Sub-pathway: 5-aminolevulinate from L-glutamyl-tRNA(Glu)
Step 1 of 2: glutamyl-tRNA reductase (EC 1.2.1.70). Genes: hemA (D7294_15565, A0A3A9Z092)
  (S)-4-amino-5-oxopentanoate + tRNA(Glu) + NADP(+) = L-glutamyl-tRNA(Glu) + NADPH + H(+) [RHEA:12344]
Step 2 of 2: glutamate-1-semialdehyde 2,1-aminomutase (EC 5.4.3.8). Genes: hemL (D7294_15505, A0A3A9Z0P9)
  (S)-4-amino-5-oxopentanoate = 5-aminolevulinate [RHEA:14265]

Sub-pathway: coproporphyrinogen-III from 5-aminolevulinate
Step 1 of 4: porphobilinogen synthase (EC 4.2.1.24). Genes: hemB (D7294_15550, A0A3A9Z164)
  2 5-aminolevulinate = porphobilinogen + 2 H2O + H(+) [RHEA:24064]
Step 4 of 4: uroporphyrinogen decarboxylase (EC 4.1.1.37). Genes: hemE (D7294_24855, A0A3A9YQW8)
  uroporphyrinogen III + 4 H(+) = coproporphyrinogen III + 4 CO2 [RHEA:19865]

Pathway: protoporphyrin-IX biosynthesis (porphyrin-containing compound metabolism) in Streptomyces hoynatensis.
